Organism: Rattus norvegicus

Ligands in cell-cell communication lists:
Sema4a: listed by ConnectomeDB2025; inferred from the human pair; PMID 12374982

Receptor: Timd2
Protein name: T-cell immunoglobulin and mucin domain-containing protein 2